Organism: Chloroflexus aurantiacus J-10-fl. Proteins placed by automatic annotation (unreviewed entries).

Member. Genes: Caur_2776 (A9WKA0)
  C-terminal L-cysteinyl-[HypE protein] + carbamoyl phosphate + ATP + H2O = C-terminal S-carboxamide-L-cysteinyl-[HypE protein] + AMP + phosphate + diphosphate + H(+) [RHEA:55636]

Pathway: [NiFe] hydrogenase maturation (protein modification) in Chloroflexus aurantiacus J-10-fl.
